One subsystem of EMBL GEMs Idiomarina woesei DSM 27808, a genome-scale metabolic model of Idiomarina woesei DSM 27808: 37 reactions and 29 genes.
The model file names no subsystems; reactions are grouped by the subsystem or pathway that their identifiers have in BiGG, VMH, KEGG or MetaCyc, so a group may be only a fragment of its pathway.

reaction | equation | compartment | EC | gene rule | PMID
2 Phosphoglycolate transport inout via proton symport | H+ [extracellular space] + 2-Phosphoglycolate [extracellular space] <-> 2-Phosphoglycolate [cytosol] + H+ [cytosol] | several | - | - | -
3  AMP transport inout via proton symport | 3'-AMP [extracellular space] + H+ [extracellular space] <-> H+ [cytosol] + 3'-AMP [cytosol] | several | - | - | -
3  CMP transport in via proton symport | 3'-cmp [extracellular space] + H+ [extracellular space] <-> H+ [cytosol] + 3'-cmp [cytosol] | several | - | - | -
Guanosine 3  phsophate transport inout via proton symport | 3'-GMP [extracellular space] + H+ [extracellular space] <-> H+ [cytosol] + 3'-GMP [cytosol] | several | - | - | -
3  UMP transport in via proton symport | 3'-UMP [extracellular space] + H+ [extracellular space] <-> H+ [cytosol] + 3'-UMP [cytosol] | several | - | - | -
Adenosine transport in via proton symport | Adenosine [extracellular space] + H+ [extracellular space] -> Adenosine [cytosol] + H+ [cytosol] | several | - | WP_055438713.1 | -
L aspartate reversible transport via proton symport | L-Aspartate [extracellular space] + H+ [extracellular space] <-> L-Aspartate [cytosol] + H+ [cytosol] | several | - | WP_055438360.1 | -
Cadminum transport out via antiport | Cadmium [cytosol] + H+ [extracellular space] + Potassium [extracellular space] -> H+ [cytosol] + Potassium [cytosol] + Cadmium [extracellular space] | several | - | WP_055437777.1 | -
Copper export via ATPase | ATP [cytosol] + Cu2+ [cytosol] + H2O [cytosol] -> ADP [cytosol] + H+ [cytosol] + Phosphate [cytosol] + Cu2+ [extracellular space] | several | 3.6.3.4 | WP_055438366.1 or WP_072243341.1 | -
Cytidine transport in via proton symport | Cytidine [extracellular space] + H+ [extracellular space] -> Cytidine [cytosol] + H+ [cytosol] | several | - | WP_055438713.1 | -
D-alanine transport via proton symport | D-Alanine [extracellular space] + H+ [extracellular space] <-> D-Alanine [cytosol] + H+ [cytosol] | several | - | WP_055437922.1 | -
Iron  III  dicitrate transport via ABC system | ATP [cytosol] + H2O [cytosol] + 2 Citrate [extracellular space] + Fe3+ [extracellular space] -> ADP [cytosol] + 2 Citrate [cytosol] + Fe3+ [cytosol] + H+ [cytosol] + Phosphate [cytosol] | several | - | WP_055438979.1 | -
D-fructose transport via PEP:Pyr PTS | Phosphoenolpyruvate [cytosol] + D-Fructose [extracellular space] -> D-Fructose 1-phosphate [cytosol] + Pyruvate [cytosol] | several | - | WP_055439328.1 | -
D-fructose transport in via proton symport (periplasm) | D-Fructose [periplasm] + H+ [periplasm] -> D-Fructose [cytosol] + H+ [cytosol] | several | - | - | -
Fumarate reversible transport via symport | Fumarate [extracellular space] + H+ [extracellular space] <-> Fumarate [cytosol] + H+ [cytosol] | several | - | WP_055438290.1 | -
L glutamate transport via proton symport  reversible | L-Glutamate [extracellular space] + H+ [extracellular space] <-> L-Glutamate [cytosol] + H+ [cytosol] | several | - | WP_055438290.1 or WP_055438360.1 | -
Na+/glutamate symport | L-Glutamate [extracellular space] + Sodium [extracellular space] -> L-Glutamate [cytosol] + Sodium [cytosol] | several | - | WP_055438360.1 | -
Glycine betaine transport via proton symport, reversible | Glycine betaine [extracellular space] + H+ [extracellular space] <-> Glycine betaine [cytosol] + H+ [cytosol] | several | - | - | -
Hexadecanoate transport via proton symport | H+ [periplasm] + Hexadecanoate (n-C16:0) [periplasm] -> H+ [cytosol] + Hexadecanoate (n-C16:0) [cytosol] | several | - | WP_055439152.1 | -
Mercury transport | Hg2+ [extracellular space] <-> Hg2+ [cytosol] | several | - | - | -
L isoleucine reversible transport via proton symport | H+ [extracellular space] + L-Isoleucine [extracellular space] <-> H+ [cytosol] + L-Isoleucine [cytosol] | several | - | - | -
Inositol transport in via proton symport | H+ [extracellular space] + Myo-Inositol [extracellular space] <-> H+ [cytosol] + Myo-Inositol [cytosol] | several | - | - | -
Malate HNa lactate antiporter | L-Lactate [cytosol] + Sodium [cytosol] + 2 H+ [extracellular space] + L-Malate [extracellular space] -> 2 H+ [cytosol] + L-Malate [cytosol] + L-Lactate [extracellular space] + Sodium [extracellular space] | several | - | WP_055437928.1 | -
L malate reversible transport via proton symport | H+ [extracellular space] + L-Malate [extracellular space] <-> H+ [cytosol] + L-Malate [cytosol] | several | - | WP_055438290.1 | -
Magnesium transport in/out via permease (no H+) | Magnesium [extracellular space] -> Magnesium [cytosol] | several | - | WP_055438383.1 or WP_055439330.1 | -
Manganese transport in via proton symport | H+ [extracellular space] + Mn2+ [extracellular space] -> H+ [cytosol] + Mn2+ [cytosol] | several | - | WP_055438915.1 | -
NADH: quinone oxidoreductas, NQR-type | 4 H+ [cytosol] + Sodium [cytosol] + NADH [cytosol] + Ubiquinone-8 [cytosol] -> NAD+ [cytosol] + Ubiquinol-8 [cytosol] + 3 H+ [periplasm] + Sodium [periplasm] | several | - | WP_055438371.1 and WP_055438372.1 and WP_055438373.1 and WP_055438374.1 and WP_055438375.1 and WP_055438376.1 | -
Nickel transport via ABC system | ATP [cytosol] + H2O [cytosol] + Nickel [extracellular space] -> ADP [cytosol] + H+ [cytosol] + Nickel [cytosol] + Phosphate [cytosol] | several | 3.6.3.24 | - | -
Octadecanoate transport via proton symport | H+ [periplasm] + Octadecanoate (n-C18:0) [periplasm] -> H+ [cytosol] + Octadecanoate (n-C18:0) [cytosol] | several | - | WP_055438412.1 | -
Octadecenoate transport via proton symport | H+ [periplasm] + Octadecenoate (n-C18:1) [periplasm] -> H+ [cytosol] + Octadecenoate (n-C18:1) [cytosol] | several | - | WP_055438412.1 | -
Phosphate transport in/out via three Na+ symporter | 3 Sodium [extracellular space] + Phosphate [extracellular space] -> 3 Sodium [cytosol] + Phosphate [cytosol] | several | - | WP_055439312.1 | -
Ferredoxin:NAD oxidoreductase ( 2 protons traslocation) | 3 H+ [cytosol] + NAD+ [cytosol] + Ferredoxin (reduced form 4:2) [cytosol] -> NADH [cytosol] + 2 H+ [extracellular space] + Ferredoxin (oxidized form 4:2) [cytosol] | several | - | WP_055438134.1 and WP_055438135.1 and WP_055438136.1 and WP_055438137.1 and WP_055438138.1 and WP_082432427.1 | -
Sulfate transport in via proton symport | H+ [extracellular space] + Sulfate [extracellular space] -> H+ [cytosol] + Sulfate [cytosol] | several | - | WP_055438826.1 | -
Sulfur diffusion | Sulfur [extracellular space] <-> Sulfur [cytosol] | several | - | none (spontaneous) | -
Thymidine transport in via proton symport | H+ [extracellular space] + Thymidine [extracellular space] -> H+ [cytosol] + Thymidine [cytosol] | several | - | WP_055438713.1 | -
L valine reversible transport via proton symport | H+ [extracellular space] + L-Valine [extracellular space] <-> H+ [cytosol] + L-Valine [cytosol] | several | - | - | -
Zinc transport out via antiport | Zinc [cytosol] + H+ [extracellular space] + Potassium [extracellular space] -> H+ [cytosol] + Potassium [cytosol] + Zinc [extracellular space] | several | - | WP_055437777.1 | -

Genes: WP_055438713.1, WP_055438360.1, WP_055437777.1, WP_055438366.1, WP_072243341.1, WP_055437922.1, WP_055438979.1, WP_055439328.1, WP_055438290.1, WP_055439152.1, WP_055437928.1, WP_055438383.1, WP_055439330.1, WP_055438915.1, WP_055438371.1, WP_055438372.1, WP_055438373.1, WP_055438374.1, WP_055438375.1, WP_055438376.1, WP_055438412.1, WP_055439312.1, WP_055438134.1, WP_055438135.1, WP_055438136.1, WP_055438137.1, WP_055438138.1, WP_082432427.1, WP_055438826.1

Subsystem: Transport